Organism: Musa acuminata
Source: MapMan bin assignment (PLAZA 5.0)

Genes assigned to this bin (2):
- Ma03_g25640
- Ma07_g09090

MapMan bin: Protein modification > targeting peptide maturation > mitochondrion > preprotein processing peptidase (ICP55)
Identifier: 18.11.2.3
Parent bin: Protein modification > targeting peptide maturation > mitochondrion
